Atp6v1b2
Organism: Mus musculus (translated from human by orthology)
Identifier: P62814
Protein name: V-type proton ATPase subunit B, brain isoform

Regulation collected from pathway and interaction resources:
1. Ar (Androgen receptor) regulates transcription of Atp6v1b2 [HTRIdb; PMID 20610535]
2. Foxp3 (Forkhead box protein P3) regulates transcription of Atp6v1b2 [HTRIdb; PMID 20554955]